MapMan bin: Nutrient uptake > sulfur assimilation
Species: Sorghum bicolor
Database: MapMan bin assignment (PLAZA 5.0)
Identifier: 25.2
Parent bin: Nutrient uptake
Child terms with annotated genes: Nutrient uptake > sulfur assimilation > sulfate assimilation (7); Nutrient uptake > sulfur assimilation > sulfite detoxification (2)

Nutrient uptake > sulfur assimilation > sulfate assimilation (7):
LOC8080734 LOC8055673 LOC8060484 LOC8080261 LOC8081871 LOC8080077 LOC8068326

Nutrient uptake > sulfur assimilation > sulfite detoxification (2):
- LOC8060954 (sulfite oxidase)
- LOC8075970 (sulfite oxidase)
